L-leucine biosynthesis in Pseudomonas syringae pv. syringae B728a

Class: Amino-acid biosynthesis. Proteins placed by automatic annotation (unreviewed entries).

Sub-pathway: L-leucine from 3-methyl-2-oxobutanoate
Step 4 of 4: branched-chain-amino-acid transaminase (EC 2.6.1.42). Genes: Psyr_1148 (Q4ZXC0)
  L-leucine + 2-oxoglutarate = 4-methyl-2-oxopentanoate + L-glutamate [RHEA:18321]
  L-isoleucine + 2-oxoglutarate = (S)-3-methyl-2-oxopentanoate + L-glutamate [RHEA:24801]
  L-valine + 2-oxoglutarate = 3-methyl-2-oxobutanoate + L-glutamate [RHEA:24813]
